Organism: Pseudonocardia sediminis. Proteins placed by automatic annotation (unreviewed entries).

Sub-pathway: chorismate from D-erythrose 4-phosphate and phosphoenolpyruvate
Step 1 of 7: 3-deoxy-7-phosphoheptulonate synthase (EC 2.5.1.54). Genes: EV383_0870 (A0A4Q7UQH3), EV383_2012 (A0A4Q7UW07)
  D-erythrose 4-phosphate + phosphoenolpyruvate + H2O = 7-phospho-2-dehydro-3-deoxy-D-arabino-heptonate + phosphate [RHEA:14717]
Step 2 of 7: 3-dehydroquinate synthase (EC 4.2.3.4). Genes: aroB (EV383_3072, A0A4Q7UW66)
  7-phospho-2-dehydro-3-deoxy-D-arabino-heptonate = 3-dehydroquinate + phosphate [RHEA:21968]
Step 3 of 7: 3-dehydroquinate dehydratase (EC 4.2.1.10). Genes: aroQ (EV383_5905, A0A4Q7V5T6)
  3-dehydroquinate = 3-dehydroshikimate + H2O [RHEA:21096]
Step 5 of 7: shikimate kinase (EC 2.7.1.71). Genes: aroK (EV383_3071, A0A4Q7UYW1)
  shikimate + ATP = 3-phosphoshikimate + ADP + H(+) [RHEA:13121]
Step 6 of 7: 3-phosphoshikimate 1-carboxyvinyltransferase (EC 2.5.1.19). Genes: aroA (EV383_5093, A0A4Q7V1G1)
  3-phosphoshikimate + phosphoenolpyruvate = 5-O-(1-carboxyvinyl)-3-phosphoshikimate + phosphate [RHEA:21256]
Step 7 of 7: chorismate synthase (EC 4.2.3.5). Genes: aroC (EV383_3070, A0A4V2FQV5)
  5-O-(1-carboxyvinyl)-3-phosphoshikimate = chorismate + phosphate [RHEA:21020]

Pathway: chorismate biosynthesis (metabolic intermediate biosynthesis) in Pseudonocardia sediminis.
